Tyrosine metabolism in unclassified Clostridiales 5 (metagenomic species pangenome msp_0759)
Subsystem of Gut microbiome atlas model msp_0759, a genome-scale metabolic model of unclassified Clostridiales 5 (metagenomic species pangenome msp_0759). It holds 3 reactions.
The model file names no subsystems; reactions are grouped by the subsystem or pathway that their identifiers have in BiGG, VMH, KEGG or MetaCyc, so a group may be only a fragment of its pathway.

- H2O + 3-Fumarylpyruvate => Pyruvate + H+ + Fumarate in the cytosol. 3-Fumarylpyruvate acylhydrolase (EC 3.7.1.5), no gene assigned.
- ATP + CoA + H+ + 4-Hydroxyphenylacetate => PPi + AMP + 4-Hydroxyphenylacetyl-CoA in the cytosol. 4-Hydroxyphenylacetate:CoA ligase (AMP-forming) (EC 6.2.1.30, 6.2.1.-), no gene assigned.
- NADH + H+ + 3,4-Dihydroxymandelaldehyde => NAD + 3,4-Dihydroxyphenylethyleneglycol in the cytosol. 3,4-Dihydroxyphenylethyleneglycol:NAD+ oxidoreductase (EC 1.1.1.1), no gene assigned.